Selenocysteinyl-tRNA(Sec) biosynthesis in Pandoraea nosoerga

Class: Aminoacyl-tRNA biosynthesis. Proteins placed by automatic annotation (unreviewed entries).

Sub-pathway: L-seryl-tRNA(Sec) from L-serine and tRNA(Sec)
Step 1 of 1: serine--tRNA ligase (EC 6.1.1.11). Genes: serS (PNO31109_03006, A0A5E4W286)
  tRNA(Sec) + L-serine + ATP = L-seryl-tRNA(Sec) + AMP + diphosphate + H(+) [RHEA:42580]
  tRNA(Ser) + L-serine + ATP = L-seryl-tRNA(Ser) + AMP + diphosphate + H(+) [RHEA:12292]

Sub-pathway: selenocysteinyl-tRNA(Sec) from L-seryl-tRNA(Sec) (bacterial route)
Step 1 of 1: L-seryl-tRNA(Sec) selenium transferase (EC 2.9.1.1). Genes: selA (PNO31109_01376, A0A5E4TGC2)
  L-seryl-tRNA(Sec) + selenophosphate + H(+) = L-selenocysteinyl-tRNA(Sec) + phosphate [RHEA:22728]
